Organism: Mus musculus (translated from human by orthology)

Regulation collected from pathway and interaction resources:
- Ar (Androgen receptor) activates [this gene product] [SPIKE; PMID 17721441]
- Prkcd (Protein kinase C delta type) activates [this gene product] [SIGNOR, iPTMnet; PMID 18194441]
- Signalling regulators without a cited paper, each activates [this gene product]: Fdx1, Ppara, Rxra, Rxrb, Rxrg, Sst [Wang]
- Ppara (Peroxisome proliferator-activated receptor alpha) induces transcription of [this gene product] [ExTRI, GEREDB, HOCOMOCO, KEGG, NTNU.Curated, DoRothEA confidence C; PMID 12015306, 15611101, 16411019]
- Srebf1 (Sterol regulatory element-binding protein 1) induces transcription of [this gene product] [ENCODE-proximal, ExTRI, NTNU.Curated, ReMap, DoRothEA confidence D; PMID 15611101, 16055366, 16411019]
- Ar (Androgen receptor) induces transcription of [this gene product] [DoRothEA-A, DoRothEA-reviews, HTRIdb, IntAct, RegNetwork, TFactS, TRED, DoRothEA confidence A; PMID 20610535, 8634149]
- Rxra (Retinoic acid receptor RXR-alpha) induces transcription of [this gene product] [ExTRI, NTNU.Curated; PMID 12015306]
- Phosphorylation at Thr42 by Prkcd [SIGNOR; PMID 18194441]
- Binding partners, no direction known: Ppcdc [HPRD, SPIKE; PMID 16169070, 17145710]

Target: Dbi
Identifier: P31786
Protein name: Acyl-CoA-binding protein